MapMan bin: Protein homeostasis > protein quality control > smallHsp holdase chaperone activities > class-C-VI protein
Species: Triticum turgidum
Database: MapMan bin assignment (PLAZA 5.0)
Identifier: 19.1.8.6
Parent bin: Protein homeostasis > protein quality control > smallHsp holdase chaperone activities

Genes assigned to this bin (2):
- TRITD1Bv1G178260
- TRITD1Av1G189600
